L-histidine degradation into L-glutamate in Peterkaempfera bronchialis

Class: Amino-acid degradation. Proteins placed by automatic annotation (unreviewed entries).

Sub-pathway: N-formimidoyl-L-glutamate from L-histidine
Step 1 of 3: histidine ammonia-lyase (EC 4.3.1.3). Genes: hutH (C7M71_010875, A0A345SVW0)
  L-histidine = trans-urocanate + NH4(+) [RHEA:21232]
Step 2 of 3: urocanate hydratase (EC 4.2.1.49). Genes: hutU (C7M71_010820, A0A345SVV0)
  4-imidazolone-5-propanoate = trans-urocanate + H2O [RHEA:13101]
Step 3 of 3: imidazolonepropionase (EC 3.5.2.7). Genes: hutI (C7M71_010805, A0A345SVU8)
  4-imidazolone-5-propanoate + H2O = N-formimidoyl-L-glutamate [RHEA:23660]
